Pathway: Peroxisome - Billgrantia antri
KEGG pathway hsv04146
Organism: Billgrantia antri (Prokaryotes > Bacteria > other Gammaproteobacteria > Billgrantia)
The steps and any description are KEGG's general ones. This genome's genes are matched to them by orthology.
Class: Cellular Processes > Transport and catabolism

Genes
- HNO53_08000: AMP-binding protein [K01897; EC 6.2.1.3]
- nudC (HNO53_10440): NAD(+) diphosphatase [K03426; EC 3.6.1.22]
- HNO53_17225: malonyl-CoA decarboxylase [K01578; EC 4.1.1.9]
- icd (HNO53_07490): NADP-dependent isocitrate dehydrogenase [K00031; EC 1.1.1.42]
- HNO53_01650: hydroxymethylglutaryl-CoA lyase [K01640; EC 4.1.3.4]
- HNO53_07690: hydroxymethylglutaryl-CoA lyase [K01640; EC 4.1.3.4]
- HNO53_12095: hydroxymethylglutaryl-CoA lyase [K01640; EC 4.1.3.4]
- katE (HNO53_07365): catalase HPII [K03781; EC 1.11.1.6]
- HNO53_01835: superoxide dismutase [K04565; EC 1.15.1.1]
- HNO53_08350: superoxide dismutase [K04564; EC 1.15.1.1]
- HNO53_18280: superoxide dismutase [Fe] [K04564; EC 1.15.1.1]
